Aminoacyl-tRNA synthetases in Latilactobacillus sakei CBA3614

Genome GCF_009676365.1 (Bacilli); 23 of 26 orthologous groups present.

- AlaS, Alanyl-tRNA synthetase (COG0013; EC 6.1.1.7): GJ664_RS05765 (WP_035145771.1, 878 aa)
- AsnS, Aspartyl/asparaginyl-tRNA synthetase (COG0017; EC 6.1.1.22): GJ664_RS08535 (WP_011374616.1, 432 aa)
- ArgS, Arginyl-tRNA synthetase (COG0018; EC 6.1.1.19): GJ664_RS01345 (WP_016265470.1, 563 aa)
- AspS, Aspartyl-tRNA synthetase (COG0173; EC 6.1.1.12): GJ664_RS08295 (WP_035146958.1, 590 aa)
- CysS, Cysteinyl-tRNA synthetase (COG0215; EC 6.1.1.16): GJ664_RS02695 (WP_016265668.1, 468 aa)
- GatA, Asp-tRNAAsn/Glu-tRNAGln amidotransferase A subunit or related amidase (COG0154; EC 6.3.5.7): GJ664_RS01985 (WP_154255180.1, 488 aa)
- GatB, Asp-tRNAAsn/Glu-tRNAGln amidotransferase B subunit (COG0064): GJ664_RS01980 (WP_011375241.1, 476 aa)
- GatC, Asp-tRNAAsn/Glu-tRNAGln amidotransferase C subunit (COG0721): GJ664_RS01990 (WP_011375243.1, 98 aa)
- GlyS, Glycyl-tRNA synthetase beta subunit (COG0751; EC 6.1.1.14): GJ664_RS08375 (WP_035146943.1, 693 aa)
- GlyQ, Glycyl-tRNA synthetase alpha subunit (COG0752; EC 6.1.1.14): GJ664_RS08370 (WP_016265046.1, 305 aa)
- HisS, Histidyl-tRNA synthetase (COG0124; EC 6.1.1.21): GJ664_RS08290 (WP_025015814.1, 434 aa)
- IleS, Isoleucyl-tRNA synthetase (COG0060; EC 6.1.1.5): GJ664_RS07780 (WP_154255264.1, 928 aa)
- LeuS, Leucyl-tRNA synthetase (COG0495; EC 6.1.1.4): GJ664_RS01420 (WP_076647867.1, 807 aa)
- LysU, Lysyl-tRNA synthetase (class II) (COG1190; EC 6.1.1.6): GJ664_RS02270 (WP_089535182.1, 496 aa)
- MetG, Methionyl-tRNA synthetase (COG0143; EC 6.1.1.10): GJ664_RS02550 (WP_016265646.1, 681 aa)
- PheS, Phenylalanyl-tRNA synthetase alpha subunit (COG0016; EC 6.1.1.20): GJ664_RS01130 (WP_016265434.1, 348 aa)
- PheT, Phenylalanyl-tRNA synthetase beta subunit (COG0072; EC 6.1.1.20): GJ664_RS01125 (WP_154255162.1, 806 aa)
- ProS, Prolyl-tRNA synthetase (COG0442; EC 6.1.1.15): GJ664_RS00545 (WP_154255158.1, 569 aa)
- SerS, Seryl-tRNA synthetase (COG0172; EC 6.1.1.11): GJ664_RS03335 (WP_035146408.1, 424 aa)
- TrpS, Tryptophanyl-tRNA synthetase (COG0180; EC 6.1.1.2): GJ664_RS05470 (WP_025016433.1, 338 aa)
- TyrS, Tyrosyl-tRNA synthetase (COG0162; EC 6.1.1.1): GJ664_RS07840 (WP_011374476.1, 419 aa)
- ThrS, Threonyl-tRNA synthetase (COG0441; EC 6.1.1.3): GJ664_RS01245 (WP_025016029.1, 656 aa)
- ValS, Valyl-tRNA synthetase (COG0525; EC 6.1.1.9): GJ664_RS08220 (WP_016265024.1, 882 aa)
Not found in this genome: GRS1 (COG0423), LysS (COG1384), SepRS (COG2024)
